Organism: Medicago truncatula
Source: MapMan bin assignment (PLAZA 5.0)

Genes assigned to this bin (2):
- Medtr8g102150
- Medtr8g015220

MapMan bin: Carbohydrate metabolism > nucleotide sugar biosynthesis > UDP-D-glucuronic acid biosynthesis > myo-inositol oxidation pathway (MIOP) > myo-inositol oxygenase
Identifier: 3.13.3.2.1
Parent bin: Carbohydrate metabolism > nucleotide sugar biosynthesis > UDP-D-glucuronic acid biosynthesis > myo-inositol oxidation pathway (MIOP)
